MapMan bin: Lipid metabolism > lipid degradation > phospholipase activities > phospholipase C activities
Species: Chara braunii
Database: MapMan bin assignment (PLAZA 5.0)
Identifier: 5.7.2.3
Parent bin: Lipid metabolism > lipid degradation > phospholipase activities
Child terms with annotated genes: Lipid metabolism > lipid degradation > phospholipase activities > phospholipase C activities > phospholipase C (nPLC) (1)

Lipid metabolism > lipid degradation > phospholipase activities > phospholipase C activities > phospholipase C (nPLC) (1):
CBR_g1116
